Pyridoxal 5'-phosphate biosynthesis in Carnobacterium alterfunditum

Class: Cofactor biosynthesis. Proteins placed by automatic annotation (unreviewed entries).

Member: pyridoxal 5'-phosphate synthase (glutamine hydrolyzing) (EC 4.3.3.6). Genes: pdxS (SAMN05878443_0217, A0A1N6EUQ4)
  aldehydo-D-ribose 5-phosphate + D-glyceraldehyde 3-phosphate + L-glutamine = pyridoxal 5'-phosphate + L-glutamate + phosphate + 3 H2O + H(+) [RHEA:31507]
Member: pyridoxal 5'-phosphate synthase (glutamine hydrolyzing) (EC 4.3.3.6); glutaminase (EC 3.5.1.2). Genes: pdxT (SAMN05878443_0218, A0A1N6EUY7)
  aldehydo-D-ribose 5-phosphate + D-glyceraldehyde 3-phosphate + L-glutamine = pyridoxal 5'-phosphate + L-glutamate + phosphate + 3 H2O + H(+) [RHEA:31507]
  L-glutamine + H2O = L-glutamate + NH4(+) [RHEA:15889]
